Plant polysaccharide degradation in Lelliottia amnigena
Subsystem of Lelliottia_amnigena_S3_bc3_testmultiplegenomes (TheMEMOLab/SalmonMicrobialGenomeAtlas_SMGA), a genome-scale metabolic model of Lelliottia amnigena. It holds 5 reactions and 4 genes.

1. a-galactosidase (stachyose)
   H2O + Stachyose <=> D-Galactose + Raffinose  (cytosol)
   Genes: Lelliottia_amnigena_S3_bc3__testmultiplegenomes.RAST.CDS.2441

2. Raffinose galactohydrolase, EC 3.2.1, 3.2.1.22
   H2O + Raffinose => D-Galactose + Sucrose  (cytosol)
   Genes: Lelliottia_amnigena_S3_bc3__testmultiplegenomes.RAST.CDS.2441

3. sucrose hydrolyzing enzyme, EC 2.4.1.10, 2.4.1.4, 2.4.1.9
   H2O + Sucrose => D-Fructose + D-glucose  (cytosol)
   Genes: Lelliottia_amnigena_S3_bc3__testmultiplegenomes.RAST.CDS.4830

4. raffinose hydrolyzing enzyme, EC 3.2.1.26
   H2O + Raffinose => D-Fructose + Melibiose  (cytosol)
   Genes: Lelliottia_amnigena_S3_bc3__testmultiplegenomes.RAST.CDS.46 or Lelliottia_amnigena_S3_bc3__testmultiplegenomes.RAST.CDS.47

5. a-galactosidase (melibiose), EC 3.2.1.22
   H2O + Melibiose => D-Galactose + D-glucose  (cytosol)
   Genes: Lelliottia_amnigena_S3_bc3__testmultiplegenomes.RAST.CDS.2441